Organism: Aggregatimonas sangjinii. Proteins placed by automatic annotation (unreviewed entries).

Sub-pathway: glutaryl-CoA from L-lysine
Step 6 of 6: dihydrolipoyllysine-residue succinyltransferase (EC 2.3.1.61). Genes: odhB (FGM00_14570, A0A5B7SX13)
  N(6)-[(R)-dihydrolipoyl]-L-lysyl-[protein] + succinyl-CoA = N(6)-[(R)-S(8)-succinyldihydrolipoyl]-L-lysyl-[protein] + CoA [RHEA:15213]

Pathway: L-lysine degradation via saccharopine pathway (amino-acid degradation) in Aggregatimonas sangjinii.
